Stenotrophomonas sp. ASS1

Carbohydrate-active enzymes of this genome, by CAZy family (locus or protein name [GenBank protein]).
Taxonomy ID: 2282124
Lineage: cellular organisms; Bacteria; Pseudomonadati; Pseudomonadota; Gammaproteobacteria; Lysobacterales; Lysobacteraceae; Stenotrophomonas
Glycoside Hydrolases (GH) in 35 proteins; GlycosylTransferases (GT) in 37 proteins; Polysaccharide Lyases (PL) in 2 proteins; Carbohydrate Esterases (CE) in 4 proteins; Auxiliary Activitys (AA) in 2 proteins; Carbohydrate-Binding Modules (CBM) in 13 proteins

GH2 (1): MG068_09515 [QBL40734.1]
GH3 (3): MG068_01685 [QBL39292.1]; MG068_12405 [QBL41283.1]; MG068_15325 [QBL41813.1]
GH5 (1): MG068_05795 [QBL40051.1]
GH13 (2): MG068_05065 [QBL39913.1]; MG068_05090 [QBL39917.1]
GH15 (1): MG068_16285 [QBL43001.1]
GH18 (1): MG068_14525 [QBL41669.1]
GH19 (1): MG068_12800 [QBL41349.1]
GH20 (1): MG068_17750 [QBL42260.1]
GH23 (3): MG068_06850 [QBL40252.1]; MG068_02070 [QBL39364.1]; MG068_17670 [QBL42244.1]
GH23+CBM50 (2): MG068_14785 [QBL41716.1]; MG068_04275 [QBL39766.1]
GH31+CBM32+CBM51 (1): MG068_19800 [QBL42641.1]
GH73 (1): MG068_10090 (FlgJ) [QBL40842.1]
GH92 (3): MG068_09490 [QBL40729.1]; MG068_11410 [QBL41091.1]; MG068_17285 [QBL42176.1]
GH97 (1): MG068_05075 [QBL39914.1]
GH102 (1): MG068_00540 [QBL39078.1]
GH103 (2): MG068_20745 [QBL42816.1]; MG068_17855 (MltB) [QBL42280.1]
GH108 (1): MG068_08295 [QBL40507.1]
GH109 (1): MG068_19790 [QBL42639.1]
GH144 (1): MG068_13900 [QBL41556.1]
GH186 (1): MG068_00210 [QBL39018.1]
GHnc (4): MG068_00710 [QBL42867.1]; MG068_12860 [QBL41357.1]; MG068_17850 [QBL42279.1]; MG068_04465 (MltG) [QBL39800.1]
GT1 (1): MG068_20485 [QBL42770.1]
GT2 (10): MG068_18280 [QBL42359.1]; MG068_20320 [QBL42739.1]; MG068_15975 [QBL41932.1]; MG068_02555 [QBL39459.1]; MG068_14075 (PgaC) [QBL41588.1]; MG068_18500 [QBL42399.1]; MG068_02815 [QBL39509.1]; MG068_15775 [QBL42995.1]; MG068_15980 [QBL41933.1]; MG068_20535 [QBL42779.1]
GT4 (7): MG068_18505 [QBL42400.1]; MG068_14680 [QBL41696.1]; MG068_09200 [QBL40677.1]; MG068_04090 [QBL39740.1]; MG068_17275 [QBL42174.1]; MG068_09210 [QBL40678.1]; MG068_09220 [QBL40680.1]
GT9 (1): MG068_04320 [QBL39773.1]
GT19 (1): MG068_06255 [QBL42914.1]
GT20 (1): MG068_16290 (OtsA) [QBL41990.1]
GT28 (1): MG068_03045 (MurG) [QBL39552.1]
GT30 (1): MG068_17260 [QBL42171.1]
GT41 (1): MG068_03605 [QBL39654.1]
GT51 (4): MG068_16715 [QBL42069.1]; MG068_15595 (PbpC) [QBL41862.1]; MG068_15970 (MrcB) [QBL41931.1]; MG068_15780 [QBL41896.1]
GT119 (3): MG068_03040 (FtsW) [QBL39551.1]; MG068_17865 [QBL42282.1]; MG068_17860 [QBL42281.1]
GT121 (2): MG068_05815 [QBL40055.1]; MG068_17270 [QBL42173.1]
GTnc (3): MG068_02810 [QBL39508.1]; MG068_02520 [QBL39453.1]; MG068_05820 [QBL40056.1]
GTnc+GTnc (1): MG068_02510 [QBL39451.1]
PL6 (1): MG068_10890 [QBL40993.1]
PL17 (1): MG068_10895 [QBL40994.1]
CE4+GH153 (1): MG068_14070 (PgaB) [QBL41587.1]
CE9 (2): MG068_17720 (NagA) [QBL42254.1]; MG068_19825 (NagA) [QBL42646.1]
CE11 (1): MG068_03075 [QBL39558.1]
AA10+CBM73 (2): MG068_20090 [QBL42696.1]; MG068_20085 [QBL42695.1]
CBM12+GH18 (1): MG068_02735 [QBL39493.1]
CBM32 (2): MG068_09070 [QBL40652.1]; MG068_13880 [QBL41552.1]
CBM50 (4): MG068_18530 [QBL42405.1]; MG068_19070 [QBL42510.1]; MG068_15060 [QBL41762.1]; MG068_07420 [QBL40348.1]